Organism: Phytopseudomonas daroniae. Proteins placed by automatic annotation (unreviewed entries).

Sub-pathway: UDP-alpha-D-glucuronate from UDP-alpha-D-glucose
Step 1 of 1: UDP-glucose 6-dehydrogenase (EC 1.1.1.22). Genes: DNK06_17425 (A0A4Q9QJR5)
  UDP-alpha-D-glucose + 2 NAD(+) + H2O = UDP-alpha-D-glucuronate + 2 NADH + 3 H(+) [RHEA:23596]

Pathway: UDP-alpha-D-glucuronate biosynthesis (nucleotide-sugar biosynthesis) in Phytopseudomonas daroniae.
